Organism: Populus trichocarpa
Source: PlantGSEA

Genes (1):
- Potri.018G044300

Gene set: KEGG_NUCLEAR_PORE_COMPLEX_PROTEIN_NUP85
nuclear pore complex protein Nup85
